CELSR3
Organism: Pan troglodytes

Receptors in cell-cell communication lists:
CELSR3: listed by ConnectomeDB2025; inferred from the human pair; PMID 17618280